TRNA-queuosine biosynthesis in Vibrio qinghaiensis

Class: tRNA modification. Proteins placed by automatic annotation (unreviewed entries).

Member: preQ1 synthase (EC 1.7.1.13). Genes: queF (CCZ37_03765, A0A223MVZ8)
  7-aminomethyl-7-carbaguanine + 2 NADP(+) = 7-cyano-7-carbaguanine + 2 NADPH + 3 H(+) [RHEA:13409]
Member: tRNA-guanosine(34) preQ1 transglycosylase (EC 2.4.2.29). Genes: tgt (CCZ37_03265, A0A223MVS7)
  7-aminomethyl-7-carbaguanine + guanosine(34) in tRNA = 7-aminomethyl-7-carbaguanosine(34) in tRNA + guanine [RHEA:24104]
Member: S-adenosylmethionine:tRNA ribosyltransferase-isomerase (EC 2.4.99.17). Genes: queA (CCZ37_03260, A0A223MWE6)
  7-aminomethyl-7-carbaguanosine(34) in tRNA + S-adenosyl-L-methionine = epoxyqueuosine(34) in tRNA + adenine + L-methionine + 2 H(+) [RHEA:32155]
Member: epoxyqueuosine reductase (EC 1.17.99.6). Genes: queG (CCZ37_01155, A0A223MUX6)
  epoxyqueuosine(34) in tRNA + AH2 = queuosine(34) in tRNA + A + H2O [RHEA:32159]
